Nucleotide metabolism > pyrimidines > catabolism > pseudouridine catabolic pathway
Trifolium pratense, MapMan bin assignment (PLAZA 5.0)

Identifier: 6.2.4.7
Parent bin: Nucleotide metabolism > pyrimidines > catabolism
Child terms with annotated genes: Nucleotide metabolism > pyrimidines > catabolism > pseudouridine catabolic pathway > pseudouridine kinase (PUKI) (1); Nucleotide metabolism > pyrimidines > catabolism > pseudouridine catabolic pathway > pseudouridine monophosphate glycosylase (PUMY) (1)

Nucleotide metabolism > pyrimidines > catabolism > pseudouridine catabolic pathway > pseudouridine kinase (PUKI) (1):
TPR.G20990

Nucleotide metabolism > pyrimidines > catabolism > pseudouridine catabolic pathway > pseudouridine monophosphate glycosylase (PUMY) (1):
TPR.G34160
